AGORA2 Gardnerella vaginalis 00703Bmash: Fatty acid oxidation
Organism: Gardnerella vaginalis 00703Bmash
9 reactions and 1 gene.
Reactions are grouped by the subsystem they have in other AGORA2 strains.

1. acetyl-CoA C-acyltransferase (butanoyl-CoA) (r) (ACACT2r), EC 2.3.1.16
   Acetyl-CoA + Butanoyl-CoA <=> 3-Oxohexanoyl-CoA + CoA  (cytoplasm)
   Genes: NG75_RS00895 or NG75_RS00895

2. acetyl-CoA C-acyltransferase (hexanoyl-CoA) (r) (ACACT3r), EC 2.3.1.16
   Acetyl-CoA + Hexanoyl-CoA (n-C6:0CoA) <=> 3-Oxooctanoyl-CoA + CoA  (cytoplasm)
   Genes: NG75_RS00895

3. acetyl-CoA C-acyltransferase (octanoyl-CoA) (r) (ACACT4r), EC 2.3.1.16
   Acetyl-CoA + Octanoyl-CoA (n-C8:0CoA) <=> 3-Oxodecanoyl-CoA + CoA  (cytoplasm)
   Genes: NG75_RS00895

4. acetyl-CoA C-acyltransferase (decanoyl-CoA) (r) (ACACT5r), EC 2.3.1.16
   Acetyl-CoA + Decanoyl-CoA (n-C10:0CoA) <=> 3-Oxododecanoyl-CoA + CoA  (cytoplasm)
   Genes: NG75_RS00895

5. acetyl-CoA C-acyltransferase (dodecanoyl-CoA) (r) (ACACT6r), EC 2.3.1.16
   Acetyl-CoA + Dodecanoyl-CoA (n-C12:0CoA) <=> 3-Oxotetradecanoyl-CoA + CoA  (cytoplasm)
   Genes: NG75_RS00895

6. acetyl-CoA C-acyltransferase (tetradecanoyl-CoA) (r) (ACACT7r), EC 2.3.1.16
   Acetyl-CoA + Tetradecanoyl-CoA (n-C14:0CoA) <=> 3-oxopalmitoyl-CoA(4-) + CoA  (cytoplasm)
   Genes: NG75_RS00895

7. Acetyl Coenzyme A Acp Transacylase (ACOATA), EC 2.3.1.38
   acyl carrier protein + Acetyl-CoA <=> Acetyl-ACP + CoA  (cytoplasm)

8. fatty-acyl-ACP hydrolase, reversed (FA180ACPHrev), EC 3.1.4.14
   acyl carrier protein + H+ + octadecanoate (n-C18:0) => H2O + Octadecanoyl-ACP (n-C18:0ACP)  (cytoplasm)

9. Malonyl Coenzyme A-Acp Transacylase (MCOATA), EC 2.3.1.85
   acyl carrier protein + Malonyl-CoA <=> CoA + Malonyl-[acyl-carrier protein]  (cytoplasm)